Organism: Winogradskyella thalassocola. Proteins placed by automatic annotation (unreviewed entries).

Sub-pathway: L-cysteine from L-serine
Step 2 of 2: cysteine synthase (EC 2.5.1.47). Genes: SAMN04489796_11016 (A0A1G8K103)
  O-acetyl-L-serine + hydrogen sulfide = L-cysteine + acetate [RHEA:14829]

Pathway: L-cysteine biosynthesis (amino-acid biosynthesis) in Winogradskyella thalassocola.
